Carbohydrate-active enzymes of one genome, by CAZy family (locus or protein name [GenBank protein]).
Glycoside Hydrolases (GH) in 18 proteins; GlycosylTransferases (GT) in 23 proteins; Carbohydrate Esterases (CE) in 5 proteins; Carbohydrate-Binding Modules (CBM) in 2 proteins

GH3 (1): K1I39_10955 [UWH00130.1]
GH13 (2): K1I39_05110 [UWH01101.1]; K1I39_00325 [UWH00332.1]
GH15 (1): K1I39_11435 [UWH00210.1]
GH19 (2): K1I39_01040 [UWH01261.1]; K1I39_09865 [UWH01378.1]
GH25 (1): K1I39_00455 [UWH00350.1]
GH32 (1): K1I39_04745 [UWH01039.1]
GH33 (1): K1I39_02390 [UWH00654.1]
GH76 (1): K1I39_10555 [UWH00072.1]
GH77 (1): K1I39_08725 (MalQ) [UWG99784.1]
GH183 (1): K1I39_01390 [UWH00488.1]
GHnc (4): K1I39_03830 [UWH00896.1]; K1I39_03730 [UWH00878.1]; K1I39_04305 [UWH00969.1]; K1I39_04145 [UWH00945.1]
GT2 (4): K1I39_02985 [UWH00753.1]; K1I39_11085 [UWH00153.1]; K1I39_00720 [UWH00391.1]; K1I39_06045 [UWH01244.1]
GT4 (4): K1I39_06855 [UWG99497.1]; K1I39_04755 (GlgA) [UWH01041.1]; K1I39_08225 [UWG99704.1]; K1I39_01725 (MshA) [UWH00541.1]
GT20 (1): K1I39_10010 [UWG99979.1]
GT28 (1): K1I39_08110 (MurG) [UWG99683.1]
GT35 (1): K1I39_07880 [UWG99646.1]
GT39 (1): K1I39_04115 [UWH00940.1]
GT51 (2): K1I39_11465 [UWH00216.1]; K1I39_01410 [UWH00490.1]
GT53 (1): K1I39_00675 [UWH00384.1]
GT81 (1): K1I39_04725 [UWH01036.1]
GT85 (1): K1I39_00680 [UWH00385.1]
GT87 (2): K1I39_11285 [UWH00188.1]; K1I39_10340 [UWH00035.1]
GT89 (1): K1I39_11070 [UWH00150.1]
GT119 (1): K1I39_00250 [UWH00320.1]
GTnc (2): K1I39_06945 [UWG99504.1]; K1I39_01290 [UWH01265.1]
CE1 (2): K1I39_11065 [UWH00149.1]; K1I39_11055 [UWH00147.1]
CE9 (1): K1I39_11595 [UWH00238.1]
CE14 (2): K1I39_04660 (MshB) [UWH01024.1]; K1I39_04360 (McA) [UWH00979.1]
CBM48+GH13 (2): K1I39_07980 (GlgX) [UWG99662.1]; K1I39_05105 (GlgB) [UWH01100.1]

The entry described above is Corynebacterium silvaticum PO25/4.